# beta-Lactam resistance - Aureimonas altamirensis
KEGG pathway aalm01501
Organism: Aureimonas altamirensis (Prokaryotes > Bacteria > Alphaproteobacteria > Aureimonas)
Genes are placed on KEGG's reference pathway by orthology. The organism may not use every step.
Only part of this genome's gene assignments is listed here.
Class: Human Diseases > Drug resistance: antimicrobial

[Interactions and regulation (reference wiring, genes placed by orthology)]
* beta-Lactam antibiotics inhibits LUX29_02150 [mrcA]/LUX29_15350 [mrcA]/LUX29_17890 [mrcA], LUX29_06890 [ftsI]/LUX29_10530 [ftsI]/LUX29_22125 [ftsI] and the complex of LUX29_02630 [acrB] + LUX29_02625 [acrA]/LUX29_03345 [acrA] + LUX29_11120 [tolC].
* beta-Lactam antibiotics indirectly activates oppB/LUX29_07695 [oppF].
* oppB/LUX29_07695 [oppF] indirectly activates nagZ.

[Genes]
* nagZ (LUX29_11170): beta-N-acetylhexosaminidase [K01207; EC 3.2.1.52]
* LUX29_02625: efflux RND transporter periplasmic adaptor subunit [K03585]
* LUX29_03345: efflux RND transporter periplasmic adaptor subunit [K03585]
* LUX29_06890: penicillin-binding protein 2 [K03587; EC 3.4.16.4]
* LUX29_10530: penicillin-binding protein 2 [K03587; EC 3.4.16.4]
* LUX29_22125: penicillin-binding protein 2 [K03587; EC 3.4.16.4]
* LUX29_02150: penicillin-binding protein 1A [K05366; EC 2.4.99.28, 3.4.16.4]
* LUX29_15350: penicillin-binding protein 1A [K05366; EC 2.4.99.28, 3.4.16.4]
* LUX29_17890: PBP1A family penicillin-binding protein [K05366; EC 2.4.99.28, 3.4.16.4]
* LUX29_07695: ABC transporter ATP-binding protein [K10823]
* LUX29_11120: TolC family outer membrane protein [K12340]
* oppB (LUX29_07705): oligopeptide ABC transporter permease OppB [K15581]
* LUX29_02630: efflux RND transporter permease subunit [K18138]
